A KEGG organism pathway
Organism: Thermodesulfomicrobium sp. WS (Prokaryotes > Bacteria > Thermodesulfobacteriota > Thermodesulfomicrobium)
Genes are placed on KEGG's reference pathway by orthology. The organism may not use every step.

Reaction sequence 1:
Step 1: Acetyl-CoA <=> Acetyl phosphate. Acetyl-CoA + Orthophosphate <=> CoA + Acetyl phosphate (R00230, EC 2.3.1.8). Catalysed by phosphate acetyltransferase: pta (TDMWS_16290).
Step 2: Acetyl phosphate <=> Acetate. ATP + Acetate <=> ADP + Acetyl phosphate (R00315, EC 2.7.2.1). Catalysed by acetate kinase: ackA (TDMWS_16280).

Reaction sequence 2 (genes listed for only part of it):
Step 1: Acetyl-CoA => Pyruvate. 2 Reduced ferredoxin + Acetyl-CoA + CO2 + 2 H+ <=> 2 Oxidized ferredoxin + Pyruvate + CoA (R01196, EC 1.2.7.1, 1.2.7.11). Catalysed by 2-oxoglutarate/2-oxoacid ferredoxin oxidoreductase subunit alpha: TDMWS_07040, porA (TDMWS_14120), TDMWS_19300; 2-oxoglutarate/2-oxoacid ferredoxin oxidoreductase subunit beta: TDMWS_07050, porB (TDMWS_14110), TDMWS_19310; pyruvate-ferredoxin/flavodoxin oxidoreductase: poR (TDMWS_16330). Alternatively: Pyruvate + CoA + Oxidized flavodoxin <=> Acetyl-CoA + CO2 + Reduced flavodoxin (R10866, EC 1.2.8.1). Catalysed by pyruvate-ferredoxin/flavodoxin oxidoreductase: poR.
Step 2: Pyruvate => Phosphoenolpyruvate. ATP + Pyruvate + H2O <=> AMP + Phosphoenolpyruvate + Orthophosphate (R00199, EC 2.7.9.2). Catalysed by pyruvate, water dikinase: TDMWS_13110, TDMWS_14170, TDMWS_18990.
Step 3: Phosphoenolpyruvate => Oxaloacetate. Reaction R00345. No gene is listed for this step.
Alternative to steps 2-3: Pyruvate => Oxaloacetate. ATP + Pyruvate + HCO3- <=> ADP + Orthophosphate + Oxaloacetate (R00344, EC 6.4.1.1). Catalysed by pyruvate carboxylase: TDMWS_14180.
Step 4: Oxaloacetate => (S)-Malate. Reaction R00342. No gene is listed for this step.
Step 5: (S)-Malate <=> Fumarate. (S)-Malate <=> Fumarate + H2O (R01082, EC 4.2.1.2). Catalysed by fumarate hydratase subunit alpha: TDMWS_03670; fumarate hydratase subunit beta: TDMWS_03680.
Step 6: Fumarate <=> Succinate. Quinone + Succinate <=> Hydroquinone + Fumarate (R02164, EC 1.3.5.1). Catalysed by succinate dehydrogenase flavoprotein subunit: fdrA (TDMWS_03650); succinate dehydrogenase iron-sulfur subunit: frdB (TDMWS_03660); succinate dehydrogenase subunit C: frdC (TDMWS_03640).
Step 7: Succinate => Succinyl-CoA. ATP + Succinate + CoA <=> ADP + Orthophosphate + Succinyl-CoA (R00405, EC 6.2.1.5). Catalysed by succinyl-CoA synthetase alpha subunit: sucCD (TDMWS_16100).
Step 8: Succinyl-CoA => 2-Oxoglutarate. 2 Reduced ferredoxin + Succinyl-CoA + CO2 + 2 H+ <=> 2 Oxidized ferredoxin + 2-Oxoglutarate + CoA (R01197, EC 1.2.7.11, 1.2.7.3). Catalysed by 2-oxoglutarate/2-oxoacid ferredoxin oxidoreductase subunit alpha: TDMWS_07040, porA, TDMWS_19300; 2-oxoglutarate/2-oxoacid ferredoxin oxidoreductase subunit beta: TDMWS_07050, porB, TDMWS_19310; 2-oxoglutarate ferredoxin oxidoreductase subunit delta: TDMWS_07030, TDMWS_19290; 2-oxoglutarate ferredoxin oxidoreductase subunit gamma: TDMWS_07060, TDMWS_19320.
Step 9: 2-Oxoglutarate => Isocitrate. Isocitrate + NADP+ <=> 2-Oxoglutarate + CO2 + NADPH + H+ (R00267, EC 1.1.1.42). Catalysed by isocitrate dehydrogenase: icd (TDMWS_17130).
Step 10: Isocitrate => cis-Aconitate. Reaction R01900. No gene is listed for this step.
Step 11: cis-Aconitate => Citrate. Reaction R01325. No gene is listed for this step.
Step 12: Citrate => (3S)-Citryl-CoA. Reaction R01322. No gene is listed for this step.
Step 13: (3S)-Citryl-CoA => Oxaloacetate + Acetyl-CoA. Reaction R00354. No gene is listed for this step.

Further reactions:
Acetyl-CoA => Malonyl-CoA. ATP + Acetyl-CoA + HCO3- <=> ADP + Orthophosphate + Malonyl-CoA (R00742, EC 6.4.1.2). Catalysed by acetyl-CoA carboxylase carboxyl transferase subunit alpha: TDMWS_07390.
10-Formyltetrahydrofolate => 5,10-Methenyltetrahydrofolate. 5,10-Methenyltetrahydrofolate + H2O <=> 10-Formyltetrahydrofolate + H+ (R01655, EC 3.5.4.9). Catalysed by methylenetetrahydrofolate dehydrogenase (NADP+) / methenyltetrahydrofolate cyclohydrolase: folD (TDMWS_00370).
5,10-Methenyltetrahydrofolate => 5,10-Methylenetetrahydrofolate. 5,10-Methylenetetrahydrofolate + NADP+ <=> 5,10-Methenyltetrahydrofolate + NADPH (R01220, EC 1.5.1.5). Catalysed by methylenetetrahydrofolate dehydrogenase (NADP+) / methenyltetrahydrofolate cyclohydrolase: folD.
5,10-Methylenetetrahydrofolate => 5-Methyltetrahydrofolate. 5-Methyltetrahydrofolate + NAD+ <=> 5,10-Methylenetetrahydrofolate + NADH + H+ (R07168, EC 1.5.1.54). Catalysed by methylenetetrahydrofolate reductase (NADH): metF (TDMWS_00930).
Acetate => Acetyl-CoA. ATP + Acetate + CoA <=> AMP + Diphosphate + Acetyl-CoA (R00235, EC 6.2.1.1). Catalysed by acetyl-CoA synthetase: acs (TDMWS_03500), TDMWS_12410, acsA (TDMWS_13450).

Compounds on the reference map, across all species:
CO2; Pyruvate; Acetyl-CoA; 2-Oxoglutarate; Acetate; Oxaloacetate; Succinate; Glyoxylate; Formate; Phosphoenolpyruvate; Malonyl-CoA; Succinyl-CoA; Propanoyl-CoA; Tetrahydrofolate; Fumarate; 5,10-Methylenetetrahydrofolate; (S)-Malate; Citrate; 3-Oxopropanoate; Acetyl phosphate; Succinate semialdehyde; 10-Formyltetrahydrofolate; CO; HCO3-; Isocitrate; Acetoacetyl-CoA; cis-Aconitate; 5-Methyltetrahydrofolate; 5,10-Methenyltetrahydrofolate; (3S)-Citryl-CoA; (S)-Methylmalonyl-CoA; Crotonoyl-CoA; Propenoyl-CoA; 4-Hydroxybutanoic acid; (3S)-Citramalyl-CoA; 3-Hydroxypropanoate; (S)-3-Hydroxybutanoyl-CoA; (R)-Methylmalonyl-CoA; L-Malyl-CoA; 3-Hydroxypropionyl-CoA; L-erythro-3-Methylmalyl-CoA; 2-Methylfumaryl-CoA; 4-Hydroxybutyryl-CoA; 3-Methylfumaryl-CoA

This pathway is Carbon fixation pathways in prokaryotes - Thermodesulfomicrobium sp. WS.
KEGG pathway thew00720
Class: Metabolism > Energy metabolism

Carbon fixation is an important pathway for autotrophs living in various environments. Plants and cyanobacteria fix CO2 as organic compounds using solar energy mainly by the reductive pentose phosphate cycle (also called Calvin cycle, Calvin-Benson cycle, or Calvin-Benson-Bassham cycle). There are, at least, five additional carbon fixation pathways known to exist in autotrophic bacteria and archaea, which differ in reducing compounds, energy source, and oxygen sensitivity of enzymes. (i) The reductive citric acid cycle (Arnon-Buchanan cycle) is found in microaerophiles and anaerobes, such as green sulfur bacteria. In one complete turn of this cycle, four molecules of CO2 are fixed by the enzymes that are sensitive to oxygen, resulting in the production of one molecule of oxaloacetate, which is itself an intermediate of the cycle. (ii) The reductive acetyl-CoA pathway (Wood-Ljungdahl pathway) is found in strictly anaerobic bacteria and archaea (Proteobacteria, Planctomycetes, Spirochaetes, and Euryarchaeota), some of which are methane-forming. A bifunctional enzyme, carbon monoxide dehydrogenase/acetyl-CoA synthase, catalyzes the reactions from CO2 to CO and from CO2 to a methyl group, and then to generate acetyl-CoA. (iii) The 3-hydroxypropionate bicycle is found in some green non-sulphur bacteria of the family Chloroflexaceae. In one complete turn of this bicycle, three molecules of bicarbonate are converted into one molecule of pyruvate. In addition, this bicycle provides the secondary benefit of useful intermediates for biosynthesis: acetyl-CoA, glyoxylate, and succinyl-CoA. (iv) The hydroxypropionate-hydroxybutyrate cycle is found in aerobic Crenarchaeota, Acidianus, Metallosphaera, and Sulfolobales. Some of the intermediates and the carboxylation reactions are the same as in the 3-hydroxypropionate bicycle. One complete turn of this cycle generates two molecules of acetyl-CoA, one of which is reutilized in the the cycle and the other is removed for cell material biosynthesis. (v) The dicarboxylate-hydroxybutyrate cycle was named after its intermediates: succinate (a kind of dicarboxylate) and hydroxybutyrate. This cycle has been found only in Ignicoccus hospitals, a strictly anaerobic hyperthermophilic archaea. Recent genome study suggests that this cycle may exist in Desulfurococcales (to which Ignicoccus belongs) and Thermoproteales (a taxon close to the origin of archaea). The first half of the cycle, from acetyl-CoA to succinate-CoA, corresponds to the reductive citric acid cycle and the latter half of the cycle, from succinate-CoA to two molecules of acetyl-CoA, corresponds to the hydroxypropionate-hydroxybutyrate cycle.

Modules complete in this genome:
Phosphate acetyltransferase-acetate kinase pathway, acetyl-CoA => acetate (M00579)

Related pathways:
Carbon fixation by Calvin cycle
